Removal of superoxide radicals

Organism: Camelina sativa
Source: Plant Reactome R-CST-1119403

Inferred computationally, by protein orthology, from the curated rice pathway; names of forms and residue numbers follow that pathway's proteins.

Part of: Reactive oxygen species (ROS) homeostasis

Steps, following the curated links (steps without a link are placed after those that make their inputs):

Step 1. Superoxide dismutase cytosol
Equation: H+ + O2.- → O2 + H2O2
Compartment: cytosol
Catalysed by: Homologues of copper/zinc superoxide dismutase, superoxide dismutase copper chaperone activity
Where:
  O2.- = superoxide
  Homologues of copper/zinc superoxide dismutase = any of LOC104767095, LOC104755071, LOC104739478
Follows, from another pathway: RBOHs generate superoxide from oxygen in plasma membrane (in Generation of superoxide radicals)
Leads to: step 2

Step 2. Catalase cytosol
Equation: 2 H2O2 → H2O + O2
Compartment: cytosol
Catalysed by: catalase cytosol
Where:
  catalase cytosol = any of Homologues of OsAPx1 - Cytosolic Ascorbate Peroxidase encoding gene 1-8 (LOC_OS03G17690.1), Homologues of OsAPx4 - Peroxisomal Ascorbate Peroxidase encoding gene 5,8,9 (LOC_OS08G43560.1)
  Homologues of OsAPx1 - Cytosolic Ascorbate Peroxidase encoding gene 1-8 (LOC_OS03G17690.1) = any of LOC104754395, Csa15g011050, Csa19g013100
  Homologues of OsAPx4 - Peroxisomal Ascorbate Peroxidase encoding gene 5,8,9 (LOC_OS08G43560.1) = any of LOC104792033, LOC104747469

Step 3. Superoxide dismutase mt
Equation: H+ + O2.- → O2 + H2O2
Compartment: mitochondrial matrix
Catalysed by: Homologues of superoxide dismutase [mitochondrion]
Where:
  Homologues of superoxide dismutase = any of LOC104768098, LOC104764814, Csa15g014520
Follows, from another pathway: RBOHs generate superoxide from oxygen during respiration in the mitochondria (in Generation of superoxide radicals)

Step 4. Superoxide dismutase plastid
Equation: 2 H+ [plastid stroma] + O2.- [plastid stroma] → H2O2 [plastid stroma] + O2 [plastid]
Catalysed by: SOD/SODCC [plastid], superoxide dismutase activity (EC 1.15.1.1)
Where:
  SOD/SODCC = any of Homologues of superoxide dismutase, Homologues of copper/zinc superoxide dismutase
Follows, from another pathway: RBOH generate superoxide from oxygen in plastid (in Generation of superoxide radicals)
Leads on, in another pathway, to: Removal of superoxide radicals

Step 5. peroxidase (oxidase) activity in extracellular matrix
Equation: H2O2 + 2 phenolic donor → 2 phenoxyl radical of a phenolic donor + 2 H2O
Compartment: extracellular region
Catalysed by: Homologues of OsPRX95, peroxidase activity (EC 1.11.1.7)
Where:
  phenoxyl radical of a phenolic donor = phenolic radical donor
  Homologues of OsPRX95 = any of OsPRX95 (LOC104699796), OsPRX95 (LOC104735536), OsPRX95 (LOC104744241), OsPRX95 (LOC104769759), OsPRX95 (LOC104705794), OsPRX95 (LOC104763840)
Follows, from another pathway: peroxidase (ROS generating) activity in extracellular matrix (in Generation of superoxide radicals)

Participating genes (23): Csa05g038540, Csa13g027890, Csa15g011050, Csa15g014520, Csa16g016990, Csa19g013100, LOC104699796, LOC104700720, LOC104705794, LOC104706631, LOC104735536, LOC104739478, LOC104744241, LOC104747469, LOC104754395, LOC104755071, LOC104763840, LOC104764814, LOC104767095, LOC104768098, LOC104769759, LOC104770686, LOC104792033